Glycolysis / Gluconeogenesis in Bacillus koreensis DSM 16467
Subsystem of EMBL GEMs Bacillus koreensis DSM 16467, a genome-scale metabolic model of Bacillus koreensis DSM 16467. It holds 19 reactions and 31 genes.
The model file names no subsystems; reactions are grouped by the subsystem or pathway that their identifiers have in BiGG, VMH, KEGG or MetaCyc, so a group may be only a fragment of its pathway.

reaction | equation | compartment | EC | gene rule | PMID
ALCD2y: Alcohol dehydrogenase (ethanol, NADP) | Ethanol + NADP+ <-> Acetaldehyde + H+ + NADPH | cytosol | 1.1.1.1, 1.1.1.184, 1.1.1.2 | WP_053403561.1 | -
ENO: Enolase | D-Glycerate 2-phosphate <-> H2O + Phosphoenolpyruvate | cytosol | 4.2.1.11 | WP_053403562.1 | -
PYK: Pyruvate kinase | ADP + H+ + Phosphoenolpyruvate -> ATP + Pyruvate | cytosol | 2.7.1.40 | WP_053400854.1 | -
LDH_L: L-lactate dehydrogenase | L-Lactate + NAD+ <-> H+ + NADH + Pyruvate | cytosol | 1.1.1.27 | WP_053400673.1 | -
PDH: Pyruvate dehydrogenase | CoA + NAD+ + Pyruvate -> Acetyl-CoA + CO2 + NADH | cytosol | 2.3.1.12 | (WP_053399750.1 and WP_053399752.1 and WP_083446359.1) or (WP_053399749.1 and WP_053399750.1 and WP_053399751.1 and WP_053399752.1) | -
GCCc: Glycine-cleavage complex | NAD+ + Dihydrolipolprotein -> H+ + NADH + Lipoylprotein | cytosol | 1.8.1.4 | WP_053399752.1 | -
PGM: Phosphoglycerate mutase | D-Glycerate 2-phosphate <-> 3-Phospho-D-glycerate | cytosol | 5.4.2.12 | WP_053399534.1 or WP_053401559.1 or WP_053402707.1 | -
FBA: Fructose-bisphosphate aldolase | D-Fructose 1,6-bisphosphate <-> Dihydroxyacetone phosphate + Glyceraldehyde 3-phosphate | cytosol | 4.1.2.13 | WP_053400178.1 or WP_053403739.1 | -
TPI: Triose-phosphate isomerase | Dihydroxyacetone phosphate <-> Glyceraldehyde 3-phosphate | cytosol | 5.3.1.1 | WP_053403564.1 | -
GAPD: Glyceraldehyde-3-phosphate dehydrogenase | Glyceraldehyde 3-phosphate + NAD+ + Phosphate <-> 3-Phospho-D-glyceroyl phosphate + H+ + NADH | cytosol | 1.2.1.59 | WP_053403566.1 | -
GAPDi_nadp: Glyceraldehyde-3-phosphate dehydrogenase (NAD(P)+) (phosphorylating) | 3-Phospho-D-glyceroyl phosphate + H+ + NADPH -> Glyceraldehyde 3-phosphate + NADP+ + Phosphate | cytosol | 1.2.1.59 | WP_053400870.1 | -
FBP: Fructose-bisphosphatase | D-Fructose 1,6-bisphosphate + H2O -> D-Fructose 6-phosphate + Phosphate | cytosol | 3.1.3.11 | WP_053403736.1 | -
PFK: Phosphofructokinase | ATP + D-Fructose 6-phosphate -> ADP + D-Fructose 1,6-bisphosphate + H+ | cytosol | 2.7.1.11 | WP_053400023.1 | -
PGI: Glucose-6-phosphate isomerase | D-Glucose 6-phosphate <-> D-Fructose 6-phosphate | cytosol | 5.3.1.9 | WP_053400254.1 | -
G6PP: Glucose-6-phosphate phosphatase | D-Glucose 6-phosphate + H2O -> D-Glucose + Phosphate | cytosol | 3.1.3.9 | WP_053399531.1 or WP_053399691.1 or WP_053401883.1 | -
HEX1: Hexokinase (D-glucose:ATP) | ATP + D-Glucose -> ADP + D-Glucose 6-phosphate + H+ | cytosol | 2.7.1.2 | WP_053399524.1 or WP_053402128.1 | -
GLCP: Glycogen phosphorylase | Glycogen + Phosphate -> D-Glucose 1-phosphate | cytosol | - | WP_053400744.1 | -
GLGC: Glucose-1-phosphate adenylyltransferase | ATP + D-Glucose 1-phosphate + H+ -> ADPglucose + Diphosphate | cytosol | 2.7.7.27 | WP_053400741.1 or WP_053400742.1 or WP_053401884.1 | -
GLCS1: Glycogen synthase (ADPGlc) | ADPglucose -> ADP + Glycogen + H+ | cytosol | 2.4.1.21 | WP_053399796.1 or WP_053400743.1 | -

Genes: WP_053403561.1, WP_053403562.1, WP_053400178.1, WP_053403739.1, WP_053403736.1, WP_053399531.1, WP_053399691.1, WP_053401883.1, WP_053403566.1, WP_053400870.1, WP_053399752.1, WP_053400744.1, WP_053399796.1, WP_053400743.1, WP_053400741.1, WP_053400742.1, WP_053401884.1, WP_053399524.1, WP_053402128.1, WP_053400673.1, WP_053399750.1, WP_083446359.1, WP_053399749.1, WP_053399751.1, WP_053400023.1, WP_053400254.1, WP_053399534.1, WP_053401559.1, WP_053402707.1, WP_053400854.1, WP_053403564.1